Fatty acid beta-oxidation in Klebsiella pneumoniae subsp. pneumoniae HS11286

Class: Lipid metabolism. Proteins placed by automatic annotation (unreviewed entries).

Member: enoyl-CoA hydratase (EC 4.2.1.17); 3-hydroxyacyl-CoA dehydrogenase (EC 1.1.1.35); 3-hydroxybutyryl-CoA epimerase (EC 5.1.2.3). Genes: fadJ (KPHS_37920, A0A0H3GRA1)
  a (3S)-3-hydroxyacyl-CoA = a (2E)-enoyl-CoA + H2O [RHEA:16105]
  a (3S)-3-hydroxyacyl-CoA + NAD(+) = a 3-oxoacyl-CoA + NADH + H(+) [RHEA:22432]
  a 4-saturated-(3S)-3-hydroxyacyl-CoA = a (3E)-enoyl-CoA + H2O [RHEA:20724]
  (3S)-3-hydroxybutanoyl-CoA = (3R)-3-hydroxybutanoyl-CoA [RHEA:21760]
Member: enoyl-CoA hydratase (EC 4.2.1.17); 3-hydroxyacyl-CoA dehydrogenase (EC 1.1.1.35); 3-hydroxybutyryl-CoA epimerase (EC 5.1.2.3); Delta(3)-Delta(2)-enoyl-CoA isomerase (EC 5.3.3.8). Genes: fadB (KPHS_01860, A0A0H3GPY7)
  a (3S)-3-hydroxyacyl-CoA = a (2E)-enoyl-CoA + H2O [RHEA:16105]
  a (3S)-3-hydroxyacyl-CoA + NAD(+) = a 3-oxoacyl-CoA + NADH + H(+) [RHEA:22432]
  a 4-saturated-(3S)-3-hydroxyacyl-CoA = a (3E)-enoyl-CoA + H2O [RHEA:20724]
  (3S)-3-hydroxybutanoyl-CoA = (3R)-3-hydroxybutanoyl-CoA [RHEA:21760]
  a (3E)-enoyl-CoA = a 4-saturated (2E)-enoyl-CoA [RHEA:45228]
  a (3Z)-enoyl-CoA = a 4-saturated (2E)-enoyl-CoA [RHEA:45900]
Member: long-chain-acyl-CoA dehydrogenase (EC 1.3.8.8); medium-chain acyl-CoA dehydrogenase (EC 1.3.8.7). Genes: KPHS_09610 (A0A0H3GS96)
  a long-chain 2,3-saturated fatty acyl-CoA + oxidized [electron-transfer flavoprotein] + H(+) = a long-chain (2E)-enoyl-CoA + reduced [electron-transfer flavoprotein] [RHEA:17721]
  a medium-chain 2,3-saturated fatty acyl-CoA + oxidized [electron-transfer flavoprotein] + H(+) = a medium-chain (2E)-enoyl-CoA + reduced [electron-transfer flavoprotein] [RHEA:14477]
Member: acetyl-CoA C-acyltransferase (EC 2.3.1.16). Genes: fadA (KPHS_01850, A0A0H3GH83), fadI (KPHS_37930, A0A0H3GWF1)
  an acyl-CoA + acetyl-CoA = a 3-oxoacyl-CoA + CoA [RHEA:21564]
